Organism: Chitinophaga barathri. Proteins placed by automatic annotation (unreviewed entries).

Sub-pathway: N-formimidoyl-L-glutamate from L-histidine
Step 1 of 3: histidine ammonia-lyase (EC 4.3.1.3). Genes: hutH (EG028_03915, A0A3N4N3Y2)
  L-histidine = trans-urocanate + NH4(+) [RHEA:21232]
Step 2 of 3: urocanate hydratase (EC 4.2.1.49). Genes: hutU (EG028_03910, A0A3N4MEC9)
  4-imidazolone-5-propanoate = trans-urocanate + H2O [RHEA:13101]

Sub-pathway: L-glutamate from N-formimidoyl-L-glutamate (hydrolase route)
Step 1 of 1: formimidoylglutamase (EC 3.5.3.8). Genes: hutG (EG028_03900, A0A3N4MQE4)
  N-formimidoyl-L-glutamate + H2O = formamide + L-glutamate [RHEA:22492]

Pathway: L-histidine degradation into L-glutamate (amino-acid degradation) in Chitinophaga barathri.
